# Biosynthesis of various antibiotics - Salegentibacter mishustinae
KEGG pathway smis00998
Organism: Salegentibacter mishustinae (Prokaryotes > Bacteria > Bacteroidota > Salegentibacter)
Genes are placed on KEGG's reference pathway by orthology. The organism may not use every step.
Class: Metabolism > Biosynthesis of other secondary metabolites

Reactions
* Anthraniloyl-CoA => 2-Methylquinolin-4-ol. Anthraniloyl-CoA + 2 Malonyl-CoA <=> 2-Methylquinolin-4-ol + 3 CO2 + 3 CoA (R12049, EC 2.3.1.-). Catalysed by acyl carrier protein: LDL76_04825, LDL76_14270, LDL76_14600.
* O-Phospho-L-serine => N-[(2S)-2-Amino-2-carboxyethyl]-L-glutamate. O-Phospho-L-serine + L-Glutamate <=> N-[(2S)-2-Amino-2-carboxyethyl]-L-glutamate + Orthophosphate (R11705, EC 2.5.1.140). Catalysed by N-(2-amino-2-carboxyethyl)-L-glutamate synthase: sbnA (LDL76_00590).

Compounds on the reference map, across all species
ATP; Pyruvate; Acetyl-CoA; L-Glutamate; 2-Oxoglutarate; Oxaloacetate; L-Aspartate; FMN; L-Arginine; L-Serine; Phosphoenolpyruvate; L-Ornithine; L-Tyrosine; Malonyl-CoA; D-Fructose 6-phosphate; Nitrite; D-Glucose 6-phosphate; Anthranilate; Isopentenyl diphosphate; 3-Phospho-D-glycerate; Chorismate; Prephenate; D-Erythrose 4-phosphate; Geranylgeranyl diphosphate; L-Aspartate 4-semialdehyde; trans,trans-Farnesyl diphosphate; O-Acetyl-L-serine; O-Phospho-L-serine; 3-(4-Hydroxyphenyl)pyruvate; Puromycin; Pentalenene; Anthraniloyl-CoA; 3-Phosphonopyruvate; Phosphonoacetaldehyde; L-2,3-Diaminopropanoate; N(omega)-Hydroxyarginine; 2-Hydroxyethylphosphonate; (S)-2-Hydroxypropylphosphonate; Fosfomycin; 3'-Keto-3'-deoxy-ATP; 3'-Keto-3'-deoxy-AMP; 3'-Amino-3'-deoxy-AMP; N6,N6,O-Tridemethylpuromycin-5'-phosphate; N-Acetyl-N6,N6,O-tridemethylpuromycin-5'-phosphate; N-Acetyl-N6,O-didemethylpuromycin-5'-phosphate; N-Acetyl-O-demethylpuromycin-5'-phosphate; N-Acetyl-O-demethylpuromycin; N-Acetylpuromycin; Hydroxyurea; Cycloserine; Fumagillin; Aurachin D; 3-Amino-4-hydroxybenzoate; Kanosamine; Kanosamine 6-phosphate; Terpentetriene; Terpentedienyl diphosphate; Pentalen-13-al; Pentalenolactone F; Pentalenolactone D; 1-Deoxy-11-oxopentalenate; Neopentalenolactone D; 1-Deoxy-11beta-hydroxypentalenate; 1-Deoxypentalenate; Pentalenate; Pentalenolactone; O-Ureido-L-serine; O-Ureido-D-serine; 3-Dehydro-D-glucose 6-phosphate; L-Dihydroanticapsin; L-Anticapsin; Bacilysin; 3-[(4R)-4-Hydroxycyclohexa-1,5-dien-1-yl]-2-oxopropanoate; N3-Fumaroyl-L-2,3-diaminopropanoate; Dapdiamide A; Dapdiamide B; Dapdiamide C; 3-{[(2E)-4-Amino-4-oxobut-2-enoyl]amino}-L-alanine; 3-[(1E,4R)-4-Hydroxycyclohex-2-en-1-ylidene]-2-oxopropanoate; (3E)-3-[(1R,5R,6S)-5-Hydroxy-7-oxabicyclo[4.1.0]heptan-2-ylidene]-2-oxopropanoate; 3-[(1R,2S,5R,6S)-5-Hydroxy-7-oxabicyclo[4.1.0]heptan-2-yl]-2-oxopropanoate; Terpentecin; Aurachin B; 4-Hydroxy-2-methyl-3-oxo-4-[(2E,6E)-farnesyl]-3,4-dihydroquinoline 1-oxide; Aurachin C; N-[(2S)-2-Amino-2-carboxyethyl]-L-glutamate; 8-Amino-8-demethylriboflavin; Roseoflavin; 8-Demethyl-8-(methylamino)riboflavin; 8-Demethyl-8-formylriboflavin 5'-phosphate; 8-Carboxy-8-demethylriboflavin 5'-phosphate; 8-Amino-8-demethylriboflavin 5'-phosphate; 2-Methylquinolin-4-ol; Aurachin B epoxide; Aurachin A; Cytidine 5'-{[hydroxy(2-hydroxyethyl)phosphonoyl]phosphate}; Cytidine 5'-({hydroxy[(S)-2-hydroxypropyl]phosphonoyl}phosphate); (2S)-2-Nitrobutanedioate; Cremeomycin; 3-Amino-2-hydroxy-4-methoxybenzoate; 3-Amino-2,4-dihydroxybenzoate; (+)-exo-beta-Bergamotene; Fumagillol; 5-Dehydrofumagillol; 5-Dehydro-6-demethoxyfumagillol; 5-Dehydro-6-demethoxy-6-hydroxyfumagillol; Prefumagillin; Dodecapentaenoyl-[acyl-carrier protein]

Drugs
* Puromycin (USAN)

Related pathways
* Glycolysis / Gluconeogenesis; Citrate cycle (TCA cycle); Pentose phosphate pathway; Arginine biosynthesis; Alanine, aspartate and glutamate metabolism; Glycine, serine and threonine metabolism; Phenylalanine, tyrosine and tryptophan biosynthesis; Terpenoid backbone biosynthesis
